Nitrate reduction (denitrification) in Halopseudomonas bauzanensis

Class: Nitrogen metabolism. Proteins placed by automatic annotation (unreviewed entries).

Sub-pathway: dinitrogen from nitrate
Step 4 of 4: nitrous-oxide reductase (EC 1.7.2.4). Genes: nosZ (SAMN04487855_1171, A0A1I4KG89)
  N2 + 2 Fe(III)-[cytochrome c] + H2O = nitrous oxide + 2 Fe(II)-[cytochrome c] + 2 H(+) [RHEA:43108]
